EMBL GEMs Herbaspirillum chlorophenolicum CPW301: Inorganic Ion Transport and Metabolism
Organism: Herbaspirillum chlorophenolicum CPW301
40 reactions and 37 genes.
The model file names no subsystems; reactions are grouped by the subsystem or pathway that their identifiers have in BiGG, VMH, KEGG or MetaCyc, so a group may be only a fragment of its pathway.

- H+ [cytosol] + 2 Chloride [periplasm] -> 2 Chloride [cytosol] + H+ [periplasm]. Chloride transport out via proton antiport (2:1) (periplasm), encoded by WP_050466534.1 or WP_050469446.1.
- 4 Cu+ + 4 H+ + O2 -> 4 Cu2+ + 2 H2O in the periplasm. Cuprous Oxidase (Cu+1) (EC 1.16.3), encoded by WP_050467109.1.
- Cu2+ [periplasm] -> Cu2+ [cytosol]. Copper transport in via permease (no H+), encoded by WP_082221340.1.
- Reduced FMN + Isethionic acid + O2 -> FMN + Glycolaldehyde + H+ + H2O + Sulfite in the cytosol. FMNH2-dependent monooxygenase (EC 1.14.14.5), encoded by WP_050467167.1.
- Reduced FMN + Methanesulfonate + O2 -> Formaldehyde + FMN + H+ + H2O + Sulfite in the cytosol. FMNH2-dependent monooxygenase (methanesulfonate) (EC 1.14.14.5), encoded by WP_050467167.1.
- Ethanesulfonate + Reduced FMN + O2 -> Acetaldehyde + FMN + H+ + H2O + Sulfite in the cytosol. FMNH2-dependent monooxygenase (ethanesulfonate), encoded by WP_050467167.1.
- Butanesulfonate + Reduced FMN + O2 -> Butanal + FMN + H+ + H2O + Sulfite in the cytosol. FMNH2-dependent monooxygenase (butanesulfonate) (EC 1.14.14.5), encoded by WP_050467167.1.
- Reduced FMN + O2 + Sulfoacetate -> FMN + Glyoxylate + H+ + H2O + Sulfite in the cytosol. FMNH2-dependent monooxygenase (sulfoacetate), encoded by WP_050467167.1.
- ATP [cytosol] + H2O [cytosol] + Fe2+ [periplasm] -> ADP [cytosol] + Fe2+ [cytosol] + H+ [cytosol] + Phosphate [cytosol]. Iron (II) transport via ABC system (periplasm), encoded by WP_050468975.1 or WP_050469091.1.
- Fe2+ [periplasm] -> Fe2+ [cytosol]. Iron (+2) transport in via permease (no H+), encoded by WP_082221340.1.
- ATP [cytosol] + H2O [cytosol] + Fe-enterobactin [periplasm] -> ADP [cytosol] + Fe-enterobactin [cytosol] + H+ [cytosol] + Phosphate [cytosol]. Fe-enterobactin transport via ABC system (periplasm) (EC 3.6.3.34), no gene assigned.
- FADH2 + 2 Fe-enterobactin -> 2 Enterochelin + FAD + 2 Fe2+ + 2 H+ in the cytosol. Fe-enterobactin reduction (Fe(III)-unloading), no gene assigned.
- Enterochelin [periplasm] + H+ [periplasm] -> H+ [cytosol] + Enterochelin [extracellular space]. Enterochelin transport (secretion periplasm), encoded by WP_050467343.1 or WP_050468449.1.
- 4 Fe2+ + 4 H+ + O2 -> 4 Fe3+ + 2 H2O in the periplasm. Ferroxidase (EC 1.16.3.1), encoded by WP_050467109.1.
- ATP [cytosol] + H2O [cytosol] + Fe3+ [periplasm] -> ADP [cytosol] + Fe3+ [cytosol] + H+ [cytosol] + Phosphate [cytosol]. Iron (III) transport via ABC system (periplasm to cytoplasm) (EC 3.6.3.30), encoded by WP_050466274.1 and WP_050468922.1 and WP_082221362.1.
- Magnesium [periplasm] -> Magnesium [cytosol]. Magnesium (+2) transport in via diffusion, encoded by WP_050469750.1.
- ATP [cytosol] + H2O [cytosol] + Magnesium [periplasm] -> ADP [cytosol] + H+ [cytosol] + Magnesium [cytosol] + Phosphate [cytosol]. Magnesium (Mg+2) ABC transporter (ubtake, periplasm) (EC 3.6.3.2), encoded by WP_050466998.1 or WP_050468697.1.
- ATP [cytosol] + H2O [cytosol] + Molybdate [periplasm] -> ADP [cytosol] + H+ [cytosol] + Molybdate [cytosol] + Phosphate [cytosol]. Molybdate transport via ABC system (periplasm) (EC 3.6.3.29), encoded by WP_050467165.1 and WP_050467172.1 and WP_050467173.1 and WP_050467174.1.
- Sodium [cytosol] + 2 H+ [periplasm] -> 2 H+ [cytosol] + Sodium [periplasm]. Sodium proton antiporter (H:NA is 2) (periplasm), encoded by WP_050468890.1.
- Sodium [cytosol] + H+ [periplasm] -> H+ [cytosol] + Sodium [periplasm]. Sodium transport out via proton antiport (cytoplasm to periplasm), encoded by WP_050468238.1 or WP_082221348.1.
- Ammonium [periplasm] <-> Ammonium [cytosol]. Ammonia reversible transport (periplasm), encoded by WP_050470283.1 (can also be spontaneous).
- O2 [periplasm] <-> O2 [cytosol]. O2 transport via diffusion (periplasm), spontaneous (no gene).
- H+ [periplasm] + Phosphate [periplasm] <-> H+ [cytosol] + Phosphate [cytosol]. Phosphate reversible transport via symport (periplasm), encoded by WP_050466495.1.
- ATP [cytosol] + H2O [cytosol] + Phosphate [periplasm] -> ADP [cytosol] + H+ [cytosol] + 2 Phosphate [cytosol]. Phosphate transport via ABC system (uptake, periplasm) (EC 3.6.3.27), encoded by (WP_050468449.1 and WP_050468451.1 and WP_050468452.1 and WP_082221475.1) or (WP_050468449.1 and WP_050468452.1 and WP_050470567.1 and WP_082221475.1).
- ATP [cytosol] + H2O [cytosol] + Sulfate [periplasm] -> ADP [cytosol] + H+ [cytosol] + Phosphate [cytosol] + Sulfate [cytosol]. Sulfate transport via ABC system (periplasm) (EC 3.6.3.25), encoded by WP_050467165.1 and WP_050467172.1 and WP_050467173.1 and WP_050467174.1.
- ATP [cytosol] + H2O [cytosol] + Thiosulfate [periplasm] -> ADP [cytosol] + H+ [cytosol] + Phosphate [cytosol] + Thiosulfate [cytosol]. Thiosulfate transport via ABC system (periplasm) (EC 3.6.3.25), encoded by WP_050467165.1 and WP_050467172.1 and WP_050467173.1 and WP_050467174.1.
- Cadmium [cytosol] + H+ [periplasm] -> H+ [cytosol] + Cadmium [periplasm]. Cadmium (Cd+2) transport out via proton antiport (periplasm), encoded by WP_050466446.1 or WP_050470473.1.
- Cadmium [periplasm] -> Cadmium [cytosol]. Cadmium (+2) transport in via permease (no H+), encoded by WP_082221340.1.
- Co2+ [cytosol] + H+ [periplasm] -> H+ [cytosol] + Co2+ [periplasm]. Cobalt (Co+2) transport out via proton antiport (periplasm), encoded by WP_050466446.1 or WP_050470473.1.
- Co2+ [periplasm] -> Co2+ [cytosol]. Cobalt transport in via permease (no H+), encoded by WP_050469750.1 or WP_082221340.1.
- ATP [cytosol] + H2O [cytosol] + Potassium [periplasm] -> ADP [cytosol] + H+ [cytosol] + Potassium [cytosol] + Phosphate [cytosol]. Potassium ABC transporter (periplasm) (EC 3.6.3.12), encoded by WP_050469662.1 and WP_050469663.1 and WP_050469664.1.
- Potassium [cytosol] + H+ [periplasm] -> H+ [cytosol] + Potassium [periplasm]. Potassium transport out via proton antiport (periplasm), encoded by WP_050466411.1 or WP_050466633.1 or WP_050467712.1 or WP_050468238.1 or WP_082221348.1.
- H+ [periplasm] + Potassium [periplasm] -> H+ [cytosol] + Potassium [cytosol]. Potassium transport in via proton symport (periplasm), encoded by WP_050468767.1.
- Mn2+ [cytosol] + H+ [periplasm] -> H+ [cytosol] + Mn2+ [periplasm]. Manganese (Mn+2) transport out via proton antiport (periplasm), encoded by WP_050466446.1 or WP_050470473.1.
- Mn2+ [periplasm] -> Mn2+ [cytosol]. Manganese transport in via permease (no H+), encoded by WP_082221340.1.
- Nickel [cytosol] + H+ [periplasm] -> H+ [cytosol] + Nickel [periplasm]. Nickle (Ni+2) transport out via proton antiport (periplasm), encoded by WP_050466446.1 or WP_050470473.1.
- Nickel [periplasm] -> Nickel [cytosol]. Nickel (+2) transport in via permease (no H+), encoded by WP_050469750.1.
- ATP [cytosol] + H2O [cytosol] + Nickel [periplasm] -> ADP [cytosol] + H+ [cytosol] + Nickel [cytosol] + Phosphate [cytosol]. Nickel transport via ABC system (uptake, periplasm) (EC 3.6.3.24), encoded by WP_050466998.1.
- Zinc [cytosol] + H+ [periplasm] -> H+ [cytosol] + Zinc [periplasm]. Zinc (Zn+2) transport out via proton antiport (periplasm), encoded by WP_050466446.1 or WP_050470473.1.
- Zinc [periplasm] -> Zinc [cytosol]. Zinc transport in via permease (no H+), encoded by WP_082221340.1.

Genes: WP_050466446.1, WP_050470473.1, WP_082221340.1, WP_050466534.1, WP_050469446.1, WP_050469750.1, WP_050467109.1, WP_050467167.1, WP_050468975.1, WP_050469091.1, WP_050466274.1, WP_050468922.1, WP_082221362.1, WP_050467343.1, WP_050468449.1, WP_050469662.1, WP_050469663.1, WP_050469664.1, WP_050468767.1, WP_050466411.1, WP_050466633.1, WP_050467712.1, WP_050468238.1, WP_082221348.1, WP_050466998.1, WP_050468697.1, WP_050467165.1, WP_050467172.1, WP_050467173.1, WP_050467174.1, WP_050468890.1, WP_050470283.1, WP_050466495.1, WP_050468451.1, WP_050468452.1, WP_082221475.1, WP_050470567.1